Organism: Microcella alkaliphila JAM-AC0309, genome GCF_002355395.1 (Actinomycetota); 21 of 26 orthologous groups of one pathway present.

- AlaS, Alanyl-tRNA synthetase (COG0013; EC 6.1.1.7): CPY97_RS06805 (WP_096421344.1, 885 aa)
  tRNA(Ala) + L-alanine + ATP = L-alanyl-tRNA(Ala) + AMP + diphosphate
- AsnS, Aspartyl/asparaginyl-tRNA synthetase (COG0017; EC 6.1.1.22): CPY97_RS12775 (WP_096423155.1, 446 aa)
  tRNA(Asn) + L-asparagine + ATP = L-asparaginyl-tRNA(Asn) + AMP + diphosphate + H(+)
- ArgS, Arginyl-tRNA synthetase (COG0018; EC 6.1.1.19): CPY97_RS09110 (WP_173826878.1, 552 aa)
  tRNA(Arg) + L-arginine + ATP = L-arginyl-tRNA(Arg) + AMP + diphosphate
- CysS, Cysteinyl-tRNA synthetase (COG0215; EC 6.1.1.16): CPY97_RS11720 (WP_096422948.1, 475 aa)
  tRNA(Cys) + L-cysteine + ATP = L-cysteinyl-tRNA(Cys) + AMP + diphosphate
- GatA, Asp-tRNAAsn/Glu-tRNAGln amidotransferase A subunit or related amidase (COG0154; EC 6.3.5.7): CPY97_RS03345 (WP_096420785.1, 577 aa), CPY97_RS09190 (WP_096422116.1, 484 aa), CPY97_RS09805 (WP_096422306.1, 501 aa), CPY97_RS10040 (WP_197702224.1, 383 aa)
  L-glutamyl-tRNA(Gln) + L-glutamine + ATP + H2O = L-glutaminyl-tRNA(Gln) + L-glutamate + ADP + phosphate + H(+)
- GatB, Asp-tRNAAsn/Glu-tRNAGln amidotransferase B subunit (COG0064): CPY97_RS09780 (WP_096422296.1, 506 aa)
- GatC, Asp-tRNAAsn/Glu-tRNAGln amidotransferase C subunit (COG0721): CPY97_RS09810 (WP_096422307.1, 99 aa)
- GRS1, Glycyl-tRNA synthetase (COG0423; EC 6.1.1.14): CPY97_RS08220 (WP_096421785.1, 461 aa)
  tRNA(Gly) + glycine + ATP = glycyl-tRNA(Gly) + AMP + diphosphate
- HisS, Histidyl-tRNA synthetase (COG0124; EC 6.1.1.21): CPY97_RS04110 (WP_096420907.1, 427 aa)
  tRNA(His) + L-histidine + ATP = L-histidyl-tRNA(His) + AMP + diphosphate + H(+)
- IleS, Isoleucyl-tRNA synthetase (COG0060; EC 6.1.1.5): CPY97_RS10070 (WP_096422385.1, 1091 aa)
  tRNA(Ile) + L-isoleucine + ATP = L-isoleucyl-tRNA(Ile) + AMP + diphosphate
- LeuS, Leucyl-tRNA synthetase (COG0495; EC 6.1.1.4): CPY97_RS08445 (WP_096421865.1, 861 aa)
  tRNA(Leu) + L-leucine + ATP = L-leucyl-tRNA(Leu) + AMP + diphosphate
- LysU, Lysyl-tRNA synthetase (class II) (COG1190; EC 6.1.1.6): CPY97_RS13050 (WP_096423199.1, 513 aa)
  tRNA(Lys) + L-lysine + ATP = L-lysyl-tRNA(Lys) + AMP + diphosphate
- MetG, Methionyl-tRNA synthetase (COG0143; EC 6.1.1.10): CPY97_RS03780 (WP_096420860.1, 529 aa)
  tRNA(Met) + L-methionine + ATP = L-methionyl-tRNA(Met) + AMP + diphosphate
- PheS, Phenylalanyl-tRNA synthetase alpha subunit (COG0016; EC 6.1.1.20): CPY97_RS05585 (WP_096423400.1, 346 aa), CPY97_RS05790 (WP_096421180.1, 376 aa)
  tRNA(Phe) + L-phenylalanine + ATP = L-phenylalanyl-tRNA(Phe) + AMP + diphosphate + H(+)
- PheT, Phenylalanyl-tRNA synthetase beta subunit (COG0072; EC 6.1.1.20): CPY97_RS05590 (WP_096421150.1, 832 aa)
  tRNA(Phe) + L-phenylalanine + ATP = L-phenylalanyl-tRNA(Phe) + AMP + diphosphate + H(+)
- ProS, Prolyl-tRNA synthetase (COG0442; EC 6.1.1.15): CPY97_RS08830 (WP_173826908.1, 590 aa)
  tRNA(Pro) + L-proline + ATP = L-prolyl-tRNA(Pro) + AMP + diphosphate
- SerS, Seryl-tRNA synthetase (COG0172; EC 6.1.1.11): CPY97_RS02025 (WP_096420393.1, 422 aa)
  (1) tRNA(Ser) + L-serine + ATP = L-seryl-tRNA(Ser) + AMP + diphosphate + H(+). (2) tRNA(Sec) + L-serine + ATP = L-seryl-tRNA(Sec) + AMP + diphosphate + H(+)
- TrpS, Tryptophanyl-tRNA synthetase (COG0180; EC 6.1.1.2): CPY97_RS11520 (WP_231923940.1, 334 aa)
  tRNA(Trp) + L-tryptophan + ATP = L-tryptophyl-tRNA(Trp) + AMP + diphosphate + H(+)
- TyrS, Tyrosyl-tRNA synthetase (COG0162; EC 6.1.1.1): CPY97_RS05640 (WP_096421157.1, 436 aa)
  tRNA(Tyr) + L-tyrosine + ATP = L-tyrosyl-tRNA(Tyr) + AMP + diphosphate + H(+)
- ThrS, Threonyl-tRNA synthetase (COG0441; EC 6.1.1.3): CPY97_RS06695 (WP_231924082.1, 637 aa)
  tRNA(Thr) + L-threonine + ATP = L-threonyl-tRNA(Thr) + AMP + diphosphate + H(+)
- ValS, Valyl-tRNA synthetase (COG0525; EC 6.1.1.9): CPY97_RS10080 (WP_096422387.1, 862 aa)
  tRNA(Val) + L-valine + ATP = L-valyl-tRNA(Val) + AMP + diphosphate
Not found in this genome: AspS (COG0173), GlyS (COG0751), GlyQ (COG0752), LysS (COG1384), SepRS (COG2024)

Pathway or system: Aminoacyl-tRNA synthetases.
